Organism: Elaeis guineensis
Source: MapMan bin assignment (PLAZA 5.0)

Genes assigned to this bin (13):
p5.00_sc00029_p0050, p5.00_sc00001_p0135, p5.00_sc00571_p0001, p5.00_sc00051_p0115, p5.00_sc00075_p0099, p5.00_sc00051_p0116, p5.00_sc00045_p0109, p5.00_sc00051_p0056, p5.00_sc00087_p0002, p5.00_sc00571_p0006, p5.00_sc00198_p0044, p5.00_sc00210_p0017, p5.00_sc31479_p0001

MapMan bin: Solute transport > carrier-mediated transport > APC superfamily > AAAP family > amino acid transporter (AAP)
Identifier: 24.2.3.4.1
Parent bin: Solute transport > carrier-mediated transport > APC superfamily > AAAP family
